Gluconeogenesis in Chloroherpeton thalassium ATCC 35110

Class: Carbohydrate biosynthesis. Proteins placed by automatic annotation (unreviewed entries).

Member: phosphoenolpyruvate carboxykinase (GTP) (EC 4.1.1.32). Genes: pckG (Ctha_1390, B3QRQ0)
  oxaloacetate + GTP = phosphoenolpyruvate + GDP + CO2 [RHEA:10388]
Member: glucose-6-phosphate isomerase (EC 5.3.1.9). Genes: pgi (Ctha_1613, B3QSM4)
  alpha-D-glucose 6-phosphate = beta-D-fructose 6-phosphate [RHEA:11816]
